Ribosome - Cupriavidus metallidurans
KEGG pathway rme03010
Organism: Cupriavidus metallidurans (Prokaryotes > Bacteria > Betaproteobacteria > Cupriavidus)
Projected from a reference pathway through KEGG orthologs, so not all of it need apply to this organism.
Class: Genetic Information Processing > Translation

Genes
* Rmet_R0054: 16S ribosomal RNA [K01977]
* Rmet_R0064: 16S ribosomal RNA [K01977]
* Rmet_R0070: 16S ribosomal RNA [K01977]
* Rmet_R0075: 16S ribosomal RNA [K01977]
* Rmet_R0051: 23S ribosomal RNA [K01980]
* Rmet_R0061: 23S ribosomal RNA [K01980]
* Rmet_R0073: 23S ribosomal RNA [K01980]
* Rmet_R0078: 23S ribosomal RNA [K01980]
* Rmet_R0050: 5S ribosomal RNA [K01985]
* Rmet_R0060: 5S ribosomal RNA [K01985]
* Rmet_R0074: 5S ribosomal RNA [K01985]
* Rmet_R0079: 5S ribosomal RNA [K01985]
* rpsA (Rmet_0722): 30S ribosomal subunit protein S1 [K02945]
* rpsB (Rmet_1435): 30S ribosomal subunit protein S2 [K02967]
* rpsC (Rmet_3311): 30S ribosomal subunit protein S3 [K02982]
* rpsD (Rmet_3292): 30S ribosomal subunit protein S4 [K02986]
* rpsE (Rmet_3300): 30S ribosomal subunit protein S5 [K02988]
* rpsF (Rmet_1979): 30S ribosomal subunit protein S6 [K02990]
* rpsG (Rmet_3326): 30S ribosomal subunit protein S7 [K02992]
* rpsH (Rmet_3303): 30S ribosomal subunit protein S8 [K02994]
* rpsI (Rmet_0411): 30S ribosomal subunit protein S9 [K02996]
* rpsJ (Rmet_3323): 30S ribosomal subunit protein S10 [K02946]
* rpsK (Rmet_3293): 30S ribosomal subunit protein S11 [K02948]
* rpsL (Rmet_3327): 30S ribosomal subunit protein S12 [K02950]
* rpsM (Rmet_3294): 30S ribosomal subunit protein S13 [K02952]
* rpsN (Rmet_3304): 30S ribosomal subunit protein S14 [K02954]
* rpsO (Rmet_0921): 30S ribosomal subunit protein S15 [K02956]
* rpsP (Rmet_0748): 30S ribosomal subunit protein S16 (modular protein) [K02959]
* rpsQ (Rmet_3308): 30S ribosomal subunit protein S17 [K02961]
* rpsR (Rmet_1977): SSU ribosomal protein S18 [K02963]
* rpsS (Rmet_3313): 30S ribosomal subunit protein S19 [K02965]
* rpsT (Rmet_2904): 30S ribosomal subunit protein S20 [K02968]
* rpsU1 (Rmet_2455): 30S ribosomal subunit protein S21 [K02970]
* rpsU2 (Rmet_2609): 30S ribosomal subunit protein S21 [K02970]
* rplA (Rmet_3337): 50S ribosomal subunit protein L1 [K02863]
* rplB (Rmet_3314): 50S ribosomal subunit protein L2 [K02886]
* rplC (Rmet_3317): 50S ribosomal subunit protein L3 [K02906]
* rplD (Rmet_3316): 50S ribosomal subunit protein L4 [K02926]
* rplE (Rmet_3305): 50S ribosomal subunit protein L5 [K02931]
* rplF (Rmet_3302): 50S ribosomal subunit protein L6 [K02933]
* rplI (Rmet_1976): 50S ribosomal subunit protein L9 [K02939]
* rplJ (Rmet_3336): 50S ribosomal subunit protein L10 [K02864]
* rplK (Rmet_3338): 50S ribosomal subunit protein L11 [K02867]
* rplL (Rmet_3335): 50S ribosomal subunit protein L7/L12 [K02935]
* rplM (Rmet_0410): 50S ribosomal subunit protein L13 [K02871]
* rplN (Rmet_3307): 50S ribosomal subunit protein L14 [K02874]
* rplO (Rmet_3298): 50S ribosomal subunit protein L15 [K02876]
* rplP (Rmet_3310): 50S ribosomal subunit protein L16 [K02878]
* rplQ (Rmet_3290): 50S ribosomal subunit protein L17 [K02879]
* rplR (Rmet_3301): 50S ribosomal subunit protein L18 [K02881]
* rplS (Rmet_0751): 50S ribosomal subunit protein L19 [K02884]
* rplT (Rmet_1163): 50S ribosomal subunit protein L20 [K02887]
* rplU (Rmet_3106): 50S ribosomal subunit protein L21 [K02888]
* rplV (Rmet_3312): 50S ribosomal subunit protein L22 [K02890]
* rplW (Rmet_3315): 50S ribosomal subunit protein L23 [K02892]
* rplX (Rmet_3306): 50S ribosomal subunit protein L24 [K02895]
* rplY (Rmet_0288): 50S ribosomal protein L25 (General stress protein CTC) [K02897]
* rpmA (Rmet_3105): 50S ribosomal subunit protein L27 [K02899]
* rpmB (Rmet_2870): 50S ribosomal subunit protein L28 [K02902]
* rpmC (Rmet_3309): 50S ribosomal subunit protein L29 [K02904]
* rpmD (Rmet_3299): 50S ribosomal subunit protein L30 [K02907]
* Rmet_2137: 50S ribosomal protein L31 type B [K02909]
* rpmF (Rmet_2432): 50S ribosomal subunit protein L32 [K02911]
* rpmG (Rmet_2871): 50S ribosomal subunit protein L33 [K02913]
* rpmI (Rmet_1162): 50S ribosomal subunit protein L35 [K02916]
* rpmJ (Rmet_3295): 50S ribosomal subunit protein L36 [K02919]
